A6K520
Organism: Rattus norvegicus (translated from human by orthology)
Identifier: A6K520

Regulation collected from pathway and interaction resources:
1. Ptprs acts on A6K520 [Cellinker; PMID 32589946]
2. E2f4 regulates transcription of A6K520 [HTRIdb; PMID 17531812]